# Gimap5
Organism: Mus musculus (translated from human by orthology)
Evidence: text mining, prediction, high-throughput screens or automatic expansion of pathway diagrams; not curated as such by hand
Identifier: Q8BWF2
Protein name: GTPase IMAP family member 5

Text-mined or predicted regulation:
1. Prdm14 (PR domain zinc finger protein 14) regulates transcription of Gimap5 [PAZAR, DoRothEA confidence D; PMID 20953172]
2. Transcription factors without a cited paper, each regulates transcription of Gimap5: Cebpa, Ctcf, Egr1, Foxa1, Gata2, Hnf4a [PAZAR, DoRothEA confidence D]; Ets1 [ARACNe-GTEx, PAZAR, DoRothEA confidence D]; Lef1 [ARACNe-GTEx, ReMap, DoRothEA confidence C]; Tcf12 [ENCODE-proximal]